Organism: Cardamine hirsuta
Source: MapMan bin assignment (PLAZA 5.0)

Genes assigned to this bin (1):
- CARHR034040

MapMan bin: DNA damage response > homologous recombination repair (HR) > Smc5-Smc6 complex > NSE1-NSE3-NSE4 subcomplex > component NSE3
Identifier: 14.3.6.2.3
Parent bin: DNA damage response > homologous recombination repair (HR) > Smc5-Smc6 complex > NSE1-NSE3-NSE4 subcomplex
